Pathway: Fatty acid degradation - Petromyzon marinus (sea lamprey)
KEGG pathway pmrn00071
Organism: Petromyzon marinus (sea lamprey) (Eukaryotes > Animals > other Vertebrates > Jawless fishes)
Projected from a reference pathway through KEGG orthologs, so not all of it need apply to this organism.
Class: Metabolism > Lipid metabolism

beta-Oxidation (module M00087, complete in this genome)
(1) Palmitoyl-CoA => trans-Hexadec-2-enoyl-CoA. Palmitoyl-CoA + FAD <=> trans-Hexadec-2-enoyl-CoA + FADH2 (R01279, EC 1.3.3.6, 1.3.8.7, 1.3.8.9). Catalysed by acyl-CoA oxidase: ACOX3 (116940501), ACOX1 (116955085); acyl-CoA dehydrogenase: ACADM (116938951); very long chain acyl-CoA dehydrogenase: ACADVL (116944603).
(2) trans-Hexadec-2-enoyl-CoA <=> (S)-3-Hydroxyhexadecanoyl-CoA. (S)-3-Hydroxyhexadecanoyl-CoA <=> trans-Hexadec-2-enoyl-CoA + H2O (R04738, EC 4.2.1.17). Catalysed by enoyl-CoA hydratase: ECHS1 (116947469); enoyl-CoA hydratase / long-chain 3-hydroxyacyl-CoA dehydrogenase: HADHA (116945153).
(3) (S)-3-Hydroxyhexadecanoyl-CoA <=> 3-Oxopalmitoyl-CoA. (S)-3-Hydroxyhexadecanoyl-CoA + NAD+ <=> 3-Oxopalmitoyl-CoA + NADH + H+ (R04737, EC 1.1.1.211, 1.1.1.35). Catalysed by 3-hydroxyacyl-CoA dehydrogenase: HADH (116950984); enoyl-CoA hydratase / long-chain 3-hydroxyacyl-CoA dehydrogenase: HADHA.
(4) 3-Oxopalmitoyl-CoA <=> Tetradecanoyl-CoA + Acetyl-CoA. Tetradecanoyl-CoA + Acetyl-CoA <=> CoA + 3-Oxopalmitoyl-CoA (R03991, EC 2.3.1.16). Catalysed by acetyl-CoA acyltransferase 2: ACAA2 (116953611); acetyl-CoA acyltransferase: HADHB (116951401); acetyl-CoA acyltransferase 1: ACAA1 (116938629).
(5) Tetradecanoyl-CoA => trans-Tetradec-2-enoyl-CoA. Tetradecanoyl-CoA + FAD <=> trans-Tetradec-2-enoyl-CoA + FADH2 (R03990, EC 1.3.3.6, 1.3.8.7, 1.3.8.9). Catalysed by acyl-CoA oxidase: ACOX3, ACOX1; acyl-CoA dehydrogenase: ACADM; very long chain acyl-CoA dehydrogenase: ACADVL.
(6) trans-Tetradec-2-enoyl-CoA <=> (S)-3-Hydroxytetradecanoyl-CoA. (S)-3-Hydroxytetradecanoyl-CoA <=> trans-Tetradec-2-enoyl-CoA + H2O (R04740, EC 4.2.1.17). Catalysed by enoyl-CoA hydratase: ECHS1; enoyl-CoA hydratase / long-chain 3-hydroxyacyl-CoA dehydrogenase: HADHA.
(7) (S)-3-Hydroxytetradecanoyl-CoA <=> 3-Oxotetradecanoyl-CoA. (S)-3-Hydroxytetradecanoyl-CoA + NAD+ <=> 3-Oxotetradecanoyl-CoA + NADH (R04739, EC 1.1.1.211, 1.1.1.35). Catalysed by 3-hydroxyacyl-CoA dehydrogenase: HADH; enoyl-CoA hydratase / long-chain 3-hydroxyacyl-CoA dehydrogenase: HADHA.
(8) 3-Oxotetradecanoyl-CoA <=> Lauroyl-CoA + Acetyl-CoA. Lauroyl-CoA + Acetyl-CoA <=> CoA + 3-Oxotetradecanoyl-CoA (R03858, EC 2.3.1.16). Catalysed by acetyl-CoA acyltransferase 2: ACAA2; acetyl-CoA acyltransferase: HADHB; acetyl-CoA acyltransferase 1: ACAA1.
(9) Lauroyl-CoA => 2-trans-Dodecenoyl-CoA. Lauroyl-CoA + FAD <=> 2-trans-Dodecenoyl-CoA + FADH2 (R03857, EC 1.3.3.6, 1.3.8.7). Catalysed by acyl-CoA oxidase: ACOX3, ACOX1; acyl-CoA dehydrogenase: ACADM.
(10) 2-trans-Dodecenoyl-CoA <=> (S)-3-Hydroxydodecanoyl-CoA. (S)-3-Hydroxydodecanoyl-CoA <=> 2-trans-Dodecenoyl-CoA + H2O (R04170, EC 4.2.1.17). Catalysed by enoyl-CoA hydratase: ECHS1; enoyl-CoA hydratase / long-chain 3-hydroxyacyl-CoA dehydrogenase: HADHA.
(11) (S)-3-Hydroxydodecanoyl-CoA <=> 3-Oxododecanoyl-CoA. (S)-3-Hydroxydodecanoyl-CoA + NAD+ <=> 3-Oxododecanoyl-CoA + NADH + H+ (R04741, EC 1.1.1.211, 1.1.1.35). Catalysed by 3-hydroxyacyl-CoA dehydrogenase: HADH; enoyl-CoA hydratase / long-chain 3-hydroxyacyl-CoA dehydrogenase: HADHA.
(12) 3-Oxododecanoyl-CoA <=> Decanoyl-CoA + Acetyl-CoA. Decanoyl-CoA + Acetyl-CoA <=> CoA + 3-Oxododecanoyl-CoA (R04742, EC 2.3.1.16). Catalysed by acetyl-CoA acyltransferase 2: ACAA2; acetyl-CoA acyltransferase: HADHB; acetyl-CoA acyltransferase 1: ACAA1.
(13) Decanoyl-CoA => trans-Dec-2-enoyl-CoA. Decanoyl-CoA + FAD <=> trans-Dec-2-enoyl-CoA + FADH2 (R04754, EC 1.3.3.6, 1.3.8.7). Catalysed by acyl-CoA oxidase: ACOX3, ACOX1; acyl-CoA dehydrogenase: ACADM.
(14) trans-Dec-2-enoyl-CoA <=> (S)-Hydroxydecanoyl-CoA. (S)-Hydroxydecanoyl-CoA <=> trans-Dec-2-enoyl-CoA + H2O (R04744, EC 4.2.1.17). Catalysed by enoyl-CoA hydratase: ECHS1; enoyl-CoA hydratase / long-chain 3-hydroxyacyl-CoA dehydrogenase: HADHA.
(15) (S)-Hydroxydecanoyl-CoA <=> 3-Oxodecanoyl-CoA. (S)-Hydroxydecanoyl-CoA + NAD+ <=> 3-Oxodecanoyl-CoA + NADH + H+ (R04743, EC 1.1.1.211, 1.1.1.35). Catalysed by 3-hydroxyacyl-CoA dehydrogenase: HADH; enoyl-CoA hydratase / long-chain 3-hydroxyacyl-CoA dehydrogenase: HADHA.
(16) 3-Oxodecanoyl-CoA <=> Octanoyl-CoA + Acetyl-CoA. Octanoyl-CoA + Acetyl-CoA <=> CoA + 3-Oxodecanoyl-CoA (R03778, EC 2.3.1.16). Catalysed by acetyl-CoA acyltransferase 2: ACAA2; acetyl-CoA acyltransferase: HADHB; acetyl-CoA acyltransferase 1: ACAA1.
(17) Octanoyl-CoA => trans-Oct-2-enoyl-CoA. Octanoyl-CoA + FAD <=> trans-Oct-2-enoyl-CoA + FADH2 (R03777, EC 1.3.3.6, 1.3.8.7). Catalysed by acyl-CoA oxidase: ACOX3, ACOX1; acyl-CoA dehydrogenase: ACADM.
(18) trans-Oct-2-enoyl-CoA <=> (S)-3-Hydroxyoctanoyl-CoA. (S)-3-Hydroxyoctanoyl-CoA <=> trans-Oct-2-enoyl-CoA + H2O (R04746, EC 4.2.1.17). Catalysed by enoyl-CoA hydratase: ECHS1; enoyl-CoA hydratase / long-chain 3-hydroxyacyl-CoA dehydrogenase: HADHA.
(19) (S)-3-Hydroxyoctanoyl-CoA <=> 3-Oxooctanoyl-CoA. (S)-3-Hydroxyoctanoyl-CoA + NAD+ <=> 3-Oxooctanoyl-CoA + NADH + H+ (R04745, EC 1.1.1.211, 1.1.1.35). Catalysed by 3-hydroxyacyl-CoA dehydrogenase: HADH; enoyl-CoA hydratase / long-chain 3-hydroxyacyl-CoA dehydrogenase: HADHA.
(20) 3-Oxooctanoyl-CoA <=> Hexanoyl-CoA + Acetyl-CoA. Hexanoyl-CoA + Acetyl-CoA <=> CoA + 3-Oxooctanoyl-CoA (R04747, EC 2.3.1.16). Catalysed by acetyl-CoA acyltransferase 2: ACAA2; acetyl-CoA acyltransferase: HADHB; acetyl-CoA acyltransferase 1: ACAA1.
(21) Hexanoyl-CoA => trans-Hex-2-enoyl-CoA. Hexanoyl-CoA + FAD <=> trans-Hex-2-enoyl-CoA + FADH2 (R04751, EC 1.3.3.6, 1.3.8.1, 1.3.8.5, 1.3.8.7). Catalysed by acyl-CoA oxidase: ACOX3, ACOX1; butyryl-CoA dehydrogenase: ACADS (116939091); acyl-CoA dehydrogenase: ACADM; short-chain 2-methylacyl-CoA dehydrogenase: ACADSB (116941436).
(22) trans-Hex-2-enoyl-CoA <=> (S)-Hydroxyhexanoyl-CoA. (S)-Hydroxyhexanoyl-CoA <=> trans-Hex-2-enoyl-CoA + H2O (R04749, EC 4.2.1.17). Catalysed by enoyl-CoA hydratase: ECHS1; enoyl-CoA hydratase / long-chain 3-hydroxyacyl-CoA dehydrogenase: HADHA.
(23) (S)-Hydroxyhexanoyl-CoA <=> 3-Oxohexanoyl-CoA. (S)-Hydroxyhexanoyl-CoA + NAD+ <=> 3-Oxohexanoyl-CoA + NADH + H+ (R04748, EC 1.1.1.211, 1.1.1.35). Catalysed by 3-hydroxyacyl-CoA dehydrogenase: HADH; enoyl-CoA hydratase / long-chain 3-hydroxyacyl-CoA dehydrogenase: HADHA.
(24) 3-Oxohexanoyl-CoA <=> Butanoyl-CoA + Acetyl-CoA. Acetyl-CoA + Butanoyl-CoA <=> CoA + 3-Oxohexanoyl-CoA (R01177, EC 2.3.1.16, 2.3.1.9). Catalysed by acetyl-CoA C-acetyltransferase: ACAT1 (116942021); acetyl-CoA acyltransferase 2: ACAA2; acetyl-CoA acyltransferase: HADHB; acetyl-CoA acyltransferase 1: ACAA1.
(25) Butanoyl-CoA => Crotonoyl-CoA. Butanoyl-CoA + FAD <=> FADH2 + Crotonoyl-CoA (R01175, EC 1.3.3.6, 1.3.8.1, 1.3.8.7). Catalysed by acyl-CoA oxidase: ACOX3, ACOX1; butyryl-CoA dehydrogenase: ACADS; acyl-CoA dehydrogenase: ACADM; short-chain 2-methylacyl-CoA dehydrogenase: ACADSB.
(26) Crotonoyl-CoA <=> (S)-3-Hydroxybutanoyl-CoA. (S)-3-Hydroxybutanoyl-CoA <=> Crotonoyl-CoA + H2O (R03026, EC 4.2.1.17). Catalysed by enoyl-CoA hydratase: ECHS1; enoyl-CoA hydratase / long-chain 3-hydroxyacyl-CoA dehydrogenase: HADHA.
(27) (S)-3-Hydroxybutanoyl-CoA <=> Acetoacetyl-CoA. (S)-3-Hydroxybutanoyl-CoA + NAD+ <=> Acetoacetyl-CoA + NADH + H+ (R01975, EC 1.1.1.35). Catalysed by 3-hydroxyacyl-CoA dehydrogenase: HADH.
(28) Acetoacetyl-CoA <=> Acetyl-CoA. 2 Acetyl-CoA <=> CoA + Acetoacetyl-CoA (R00238, EC 2.3.1.16, 2.3.1.9). Catalysed by acetyl-CoA C-acetyltransferase: ACAT1; acetyl-CoA acyltransferase 2: ACAA2; acetyl-CoA acyltransferase: HADHB; acetyl-CoA acyltransferase 1: ACAA1.

Further reactions
* Hexadecanoic acid <=> Palmitoyl-CoA. ATP + Hexadecanoic acid + CoA <=> AMP + Palmitoyl-CoA + Diphosphate (R01280, EC 6.2.1.3). Catalysed by long-chain-fatty-acid---CoA ligase: ACSL1 (116940276), 116951088, 116954528, 116956244, 116958046; long-chain-fatty-acid---CoA ligase: 116941935, 116953539.
* L-Palmitoylcarnitine => Palmitoyl-CoA. Palmitoyl-CoA + L-Carnitine <=> CoA + L-Palmitoylcarnitine (R01923, EC 2.3.1.21). Catalysed by carnitine O-palmitoyltransferase 1, liver isoform: 116939899; carnitine O-palmitoyltransferase 2: CPT2 (116956304).
* Glutaryl-CoA => Crotonoyl-CoA. Glutaryl-CoA + FAD <=> FADH2 + Crotonoyl-CoA + CO2 (R02487, EC 1.3.8.6). Catalysed by glutaryl-CoA dehydrogenase: GCDH (116951945).
* cis,cis-3,6-Dodecadienoyl-CoA <=> trans,cis-Lauro-2,6-dienoyl-CoA (R04756, EC 5.3.3.8). Catalysed by Delta3-Delta2-enoyl-CoA isomerase: ECI1 (116946057); Delta3-Delta2-enoyl-CoA isomerase: 116945825, ECI2 (116945826).
* Primary alcohol <=> Aldehyde. Primary alcohol + NAD+ <=> Aldehyde + NADH + H+ (R00623, EC 1.1.1.1). Catalysed by S-(hydroxymethyl)glutathione dehydrogenase / alcohol dehydrogenase: ADH5 (116950976).
* Aldehyde <=> Fatty acid. Aldehyde + NAD+ + H2O <=> Fatty acid + NADH + H+ (R00631, EC 1.2.1.3). Catalysed by aldehyde dehydrogenase (NAD+): 116936860, 116937977, 116939079, ALDH16A1 (116944424), 116958558; aldehyde dehydrogenase family 9 member A1: ALDH9A1 (116944976); aldehyde dehydrogenase family 7 member A1: ALDH7A1 (116941999).
* Fatty acid => omega-Hydroxy fatty acid. Fatty acid + Oxygen + [Reduced NADPH---hemoprotein reductase] <=> omega-Hydroxy fatty acid + [Oxidized NADPH---hemoprotein reductase] + H2O (R01348, EC 1.14.14.80). Catalysed by long-chain fatty acid omega-monooxygenase: 116950746.

Modules complete in this genome
* beta-Oxidation, acyl-CoA synthesis (M00086)
* beta-Oxidation (M00087)
